Phenylalanine, tyrosine and tryptophan biosynthesis - Cryptococcus tetragattii
KEGG pathway cteg00400
Organism: Cryptococcus tetragattii (Eukaryotes > Fungi > Basidiomycetes > Tremellomycetes)
Genes are placed on KEGG's reference pathway by orthology. The organism may not use every step.
Class: Metabolism > Amino acid metabolism

[Tryptophan biosynthesis, chorismate => tryptophan (module M00023, complete in this genome)]
1) Chorismate => Anthranilate. Chorismate + Ammonia <=> Anthranilate + Pyruvate + H2O (R00985, EC 4.1.3.27). Catalysed by anthranilate synthase component I: I308_103674 (91990530); anthranilate synthase / indole-3-glycerol phosphate synthase / phosphoribosylanthranilate isomerase: I308_104590 (91991446). Alternatively: Chorismate + L-Glutamine <=> Anthranilate + Pyruvate + L-Glutamate (R00986, EC 4.1.3.27). Catalysed by anthranilate synthase component I: I308_103674; anthranilate synthase / indole-3-glycerol phosphate synthase / phosphoribosylanthranilate isomerase: I308_104590.
2) Anthranilate <=> N-(5-Phospho-D-ribosyl)anthranilate. Reaction R01073. No gene is listed for this step.
3) N-(5-Phospho-D-ribosyl)anthranilate <=> 1-(2-Carboxyphenylamino)-1-deoxy-D-ribulose 5-phosphate (R03509, EC 5.3.1.24). Catalysed by anthranilate synthase / indole-3-glycerol phosphate synthase / phosphoribosylanthranilate isomerase: I308_104590.
4) 1-(2-Carboxyphenylamino)-1-deoxy-D-ribulose 5-phosphate <=> Indoleglycerol phosphate. 1-(2-Carboxyphenylamino)-1-deoxy-D-ribulose 5-phosphate <=> Indoleglycerol phosphate + CO2 + H2O (R03508, EC 4.1.1.48). Catalysed by anthranilate synthase / indole-3-glycerol phosphate synthase / phosphoribosylanthranilate isomerase: I308_104590.
5) Indoleglycerol phosphate <=> L-Tryptophan. L-Serine + Indoleglycerol phosphate <=> L-Tryptophan + D-Glyceraldehyde 3-phosphate + H2O (R02722, EC 4.2.1.20). Catalysed by tryptophan synthase: I308_101086 (91987944).

[Tyrosine biosynthesis, chorismate => HPP => tyrosine (module M00025, complete in this genome)]
1) Chorismate <=> Prephenate (R01715, EC 5.4.99.5). Catalysed by chorismate mutase: I308_106185 (91993040).
2) Prephenate <=> 3-(4-Hydroxyphenyl)pyruvate. Prephenate + NADP+ <=> 3-(4-Hydroxyphenyl)pyruvate + CO2 + NADPH + H+ (R01730, EC 1.3.1.13). Catalysed by prephenate dehydrogenase (NADP+): I308_105333 (91992189).
3) 3-(4-Hydroxyphenyl)pyruvate <=> L-Tyrosine. L-Tyrosine + 2-Oxoglutarate <=> 3-(4-Hydroxyphenyl)pyruvate + L-Glutamate (R00734, EC 2.6.1.1, 2.6.1.5, 2.6.1.57, 2.6.1.9). Catalysed by histidinol-phosphate aminotransferase: I308_101360 (91988218); aromatic amino acid aminotransferase I / 2-aminoadipate transaminase: I308_101355 (91988213); aspartate aminotransferase, mitochondrial: I308_106171 (91993026), I308_106229 (91993084).

[Further reactions]
* Phosphoenolpyruvate + D-Erythrose 4-phosphate => 2-Dehydro-3-deoxy-D-arabino-heptonate 7-phosphate. Phosphoenolpyruvate + D-Erythrose 4-phosphate + H2O <=> 2-Dehydro-3-deoxy-D-arabino-heptonate 7-phosphate + Orthophosphate (R01826, EC 2.5.1.54). Catalysed by 3-deoxy-7-phosphoheptulonate synthase: I308_100017 (91986875), I308_102098 (91988956), I308_105478 (91992333).
* 5-O-(1-Carboxyvinyl)-3-phosphoshikimate => Chorismate. 5-O-(1-Carboxyvinyl)-3-phosphoshikimate <=> Chorismate + Orthophosphate (R01714, EC 4.2.3.5). Catalysed by chorismate synthase: I308_105961 (91992816).
* Phenylpyruvate <=> L-Phenylalanine. L-Phenylalanine + 2-Oxoglutarate <=> Phenylpyruvate + L-Glutamate (R00694, EC 2.6.1.1, 2.6.1.5, 2.6.1.57, 2.6.1.9). Catalysed by histidinol-phosphate aminotransferase: I308_101360; aromatic amino acid aminotransferase I / 2-aminoadipate transaminase: I308_101355; aspartate aminotransferase, mitochondrial: I308_106171, I308_106229.

[Modules complete in this genome]
* Shikimate pathway, phosphoenolpyruvate + erythrose-4P => chorismate (M00022)
* Tryptophan biosynthesis, chorismate => tryptophan (M00023)
* Tyrosine biosynthesis, chorismate => HPP => tyrosine (M00025)
